Glyoxylate and dicarboxylate metabolism - Flavobacterium cupriresistens
KEGG pathway fcg00630
Organism: Flavobacterium cupriresistens (Prokaryotes > Bacteria > Bacteroidota > Flavobacterium)
Genes are placed on KEGG's reference pathway by orthology. The organism may not use every step.
Class: Metabolism > Carbohydrate metabolism

## Glyoxylate cycle (module M00012, complete in this genome)
1. Acetyl-CoA + Oxaloacetate <=> Citrate. Citrate + CoA <=> Acetyl-CoA + H2O + Oxaloacetate (R00351, EC 2.3.3.1). Catalysed by citrate synthase: LNP23_01815.
2. Citrate <=> cis-Aconitate. Citrate <=> cis-Aconitate + H2O (R01325, EC 4.2.1.3). Catalysed by aconitate hydratase 2 / 2-methylisocitrate dehydratase: LNP23_09955; aconitate hydratase A / 2-methylisocitrate dehydratase: LNP23_09960.
3. cis-Aconitate <=> Isocitrate. Isocitrate <=> cis-Aconitate + H2O (R01900, EC 4.2.1.3). Catalysed by aconitate hydratase 2 / 2-methylisocitrate dehydratase: LNP23_09955; aconitate hydratase A / 2-methylisocitrate dehydratase: LNP23_09960.
4. Isocitrate => Glyoxylate. Isocitrate <=> Succinate + Glyoxylate (R00479, EC 4.1.3.1). Catalysed by isocitrate/methylisocitrate lyase: aceA (LNP23_08540).
5. Acetyl-CoA + Glyoxylate <=> (S)-Malate. (S)-Malate + CoA <=> Acetyl-CoA + H2O + Glyoxylate (R00472, EC 2.3.3.9). Catalysed by malate synthase: aceB (LNP23_08535).
6. (S)-Malate <=> Oxaloacetate. (S)-Malate + NAD+ <=> Oxaloacetate + NADH + H+ (R00342, EC 1.1.1.37). Catalysed by malate dehydrogenase: mdh (LNP23_11790).

## Propanoyl-CoA metabolism, propanoyl-CoA => succinyl-CoA (module M00741, partly present)
1. Propanoyl-CoA => (S)-Methylmalonyl-CoA. Reaction R01859. No gene is listed for this step.
2. (S)-Methylmalonyl-CoA => (R)-Methylmalonyl-CoA. (R)-Methylmalonyl-CoA <=> (S)-Methylmalonyl-CoA (R02765, EC 5.1.99.1). Catalysed by methylmalonyl-CoA/ethylmalonyl-CoA epimerase: mce (LNP23_03190).
3. (R)-Methylmalonyl-CoA <=> Succinyl-CoA (R00833, EC 5.4.99.2). Catalysed by methylmalonyl-CoA mutase: LNP23_00045, scpA (LNP23_00050).

## Further reactions
- Acetyl-CoA => Acetoacetyl-CoA. 2 Acetyl-CoA <=> CoA + Acetoacetyl-CoA (R00238, EC 2.3.1.9). Catalysed by acetyl-CoA C-acetyltransferase: LNP23_14740, LNP23_19675.
- (2S)-Ethylmalonyl-CoA <=> (2R)-Ethylmalonyl-CoA (R09979, EC 5.1.99.1). Catalysed by methylmalonyl-CoA/ethylmalonyl-CoA epimerase: mce.
- Glycine => L-Serine. 5,10-Methylenetetrahydrofolate + Glycine + H2O <=> Tetrahydrofolate + L-Serine (R00945, EC 2.1.2.1). Catalysed by glycine hydroxymethyltransferase: LNP23_14520.
- Glycine => Ammonia. Glycine + Tetrahydrofolate + NAD+ <=> 5,10-Methylenetetrahydrofolate + Ammonia + CO2 + NADH + H+ (R01221, EC 1.4.1.27). Catalysed by glycine cleavage system P protein (glycine dehydrogenase): gcvP (LNP23_02235); dihydrolipoyl dehydrogenase: lpdA (LNP23_11135), lpdA (LNP23_20240); glycine cleavage system T protein (aminomethyltransferase): gcvT (LNP23_13360); glycine cleavage system H protein: gcvH (LNP23_08155).
- L-Glutamate => L-Glutamine. ATP + L-Glutamate + Ammonia <=> ADP + Orthophosphate + L-Glutamine (R00253, EC 6.3.1.2). Catalysed by glutamine synthetase: LNP23_12230, LNP23_12235.
- Acetate => Acetyl-CoA. ATP + Acetate + CoA <=> AMP + Diphosphate + Acetyl-CoA (R00235, EC 6.2.1.1). Catalysed by acetyl-CoA synthetase: acs (LNP23_15575).
- 4-Hydroxy-2-oxoglutarate <=> Pyruvate + Glyoxylate (R00470, EC 4.1.3.42). Catalysed by 2-dehydro-3-deoxyphosphogluconate aldolase / (4S)-4-hydroxy-2-oxoglutarate aldolase: LNP23_03255, LNP23_17980, LNP23_18170.
- N-Formylderivatives => Formate. 10-Formyltetrahydrofolate + H2O <=> Formate + Tetrahydrofolate (R00944, EC 3.5.1.10). Catalysed by formyltetrahydrofolate deformylase: purU (LNP23_12100).

## Modules complete in this genome
- Glyoxylate cycle (M00012)
- Glycine cleavage system (M00621)
